Tetrahydrofolate biosynthesis in Pedobacter lusitanus

Class: Cofactor biosynthesis. Proteins placed by automatic annotation (unreviewed entries).

Sub-pathway: 5,6,7,8-tetrahydrofolate from 7,8-dihydrofolate
Step 1 of 1: dihydrofolate reductase (EC 1.5.1.3). Genes: TH53_22340 (A0A0D0FRQ7)
  (6S)-5,6,7,8-tetrahydrofolate + NADP(+) = 7,8-dihydrofolate + NADPH + H(+) [RHEA:15009]

Not placed at a step:
Other members. Genes: TH53_01105 (A0A0D0GNF8)
